AGORA2 Cutibacterium acnes ERR2221340: Cell wall biosynthesis
Organism: Cutibacterium acnes ERR2221340
34 reactions and 15 genes.

- N-Acetyl-beta-D-mannosaminyl-1,4-N-acetyl-D- glucosaminyldiphosphoundecaprenol + 45 CDPglycerol <-> 45 CMP + 45 H+ + Prenol-45n teichoic acid in the cytosol. CDP-glycerol polyglycerophosphate glycerophosphotransferase, no gene assigned.
- 45 D-alanine + 45 ATP + Prenol-45n teichoic acid -> 45 AMP + 45 H2O + 45 Diphosphate + Prenol-45n teichoic acid-alanine substituted in the cytosol. D-alanine-polyphosphoribitol ligase, no gene assigned.
- Peptidoglycan polymer (n-1 subunits) + Prenol-45n teichoic acid-alanine substituted <-> glycerol teichoic acid (n=45), linked, D-ala substituted + Undecaprenyl phosphate in the cytosol. Teichoic acid D-alanine substituted export, no gene assigned.
- UDP-N-acetyl-alpha-D-glucosamine(2-) + Undecaprenyl phosphate -> UMP + Undecaprenyl diphospho N-acetyl-glucosamine in the cytosol. UDP-N-acetylglucosamine:undecaprenylphosphate N-acetylglucosamine -1-phosphate transferase (EC 2.7.8.33), encoded by ERR2221340.contigs.RAST.CDS.1876.
- H2O + 30 UDP-N-acetyl-D-galactosamine(2-) + 30 UDPglucose <-> minor teichoic acid (acetylgalactosamine glucose phosphate, n=30) + 30 UDP + 30 UMP in the cytosol. Minor teichoic acid synthesis (n=30), no gene assigned.
- UDP-N-acetylmuramoyl-L-alanyl-gamma-D-glutamyl-L-lysyl-D-alanyl-D-alanine + Undecaprenyl phosphate -> Undecaprenyl-diphospho-N-acetylmuramoyl-L-alanyl-gamma-D-glutamyl-L-lysyl-D-alanyl-D-alanine + UMP in the cytosol. phospho-N-acetylmuramoyl-pentapeptide-transferase (gamma-glutamate) (EC 2.7.8.13), encoded by ERR2221340.contigs.RAST.CDS.2367.
- Undecaprenyl-diphospho-N-acetylmuramoyl-L-alanyl-gamma-D-glutamyl-L-lysyl-D-alanyl-D-alanine + UDP-N-acetyl-alpha-D-glucosamine(2-) -> H+ + Undecaprenyl-diphospho-N-acetylmuramoyl-(N-acetylglucosamine)-L-alanyl-gamma-D-glutamyl-L-lysyl-D-alanyl-D-alanine + UDP in the cytosol. UDP-N-acetylglucosamine-N-acetylmuramyl-(pentapeptide)pyrophosphoryl-undecaprenol N-acetylglucosamine transferase (EC 2.4.1.227), encoded by ERR2221340.contigs.RAST.CDS.2364.
- ATP + Ammonium + Undecaprenyl-diphospho-N-acetylmuramoyl-(N-acetylglucosamine)-L-alanyl-gamma-D-glutamyl-L-lysyl-D-alanyl-D-alanine -> ADP + H+ + phosphate + Undecaprenyl-diphospho-N-acetylmuramoyl-(N-acetylglucosamine)-L-alanyl-D-isoglutaminyl-L-lysyl-D-alanyl-D-alanine in the cytosol. glutamine synthetase (uaaGgla) (EC 6.3.1.2), encoded by ERR2221340.contigs.RAST.CDS.493 or ERR2221340.contigs.RAST.CDS.501.
- Undecaprenyl phosphate + UDP-N-acetylmuramoyl-L-alanyl-D-glutamyl-meso-2,6-diaminopimeloyl-D-alanyl-D-alanine -> Undecaprenyl-diphospho-N-acetylmuramoyl-L-alanyl-D-glutamyl-meso-2,6-diaminopimeloyl-D-alanyl-D-alanine + UMP in the cytosol. phospho-N-acetylmuramoyl-pentapeptide-transferase (meso-2,6-diaminopimelate) (EC 2.7.8.13), encoded by ERR2221340.contigs.RAST.CDS.2367.
- UDP-N-acetyl-alpha-D-glucosamine(2-) + Undecaprenyl-diphospho-N-acetylmuramoyl-L-alanyl-D-glutamyl-meso-2,6-diaminopimeloyl-D-alanyl-D-alanine -> H+ + Undecaprenyl-diphospho-N-acetylmuramoyl-(N-acetylglucosamine)-L-ala-D-glu-meso-2,6-diaminopimeloyl-D-ala-D-ala + UDP in the cytosol. UDP-N-acetylglucosamine-N-acetylmuramyl-(pentapeptide)pyrophosphoryl-undecaprenol N-acetylglucosamine transferase (EC 2.4.1.227), encoded by ERR2221340.contigs.RAST.CDS.2364.
- ATP + Ammonium + Undecaprenyl-diphospho-N-acetylmuramoyl-(N-acetylglucosamine)-L-ala-D-glu-meso-2,6-diaminopimeloyl-D-ala-D-ala -> ADP + H+ + phosphate + Undecaprenyl-diphospho-N-acetylmuramoyl-(N-acetylglucosamine)-L-alanyl-D-glutaminyl-meso-2,6-diaminopimeloyl-D-alanyl-D-alanine in the cytosol. glutamine synthetase (uaagmda) (EC 6.3.1.2), encoded by ERR2221340.contigs.RAST.CDS.501 or ERR2221340.contigs.RAST.CDS.493.
- Peptidoglycan polymer (n-1 subunits) + H+ + Undecaprenyl-diphospho-N-acetylmuramoyl-(N-acetylglucosamine)-L-ala-D-glu-meso-2,6-diaminopimeloyl-D-ala-D-ala -> Peptidoglycan polymer (n subunits) + CO2 + Undecaprenyl diphosphate in the cytosol. Peptidoglycan subunit synthesis, encoded by ERR2221340.contigs.RAST.CDS.869 or ERR2221340.contigs.RAST.CDS.1256.
- H2O + Undecaprenyl diphosphate -> H+ + phosphate + Undecaprenyl phosphate in the cytosol. undecaprenyl-diphosphatase (EC 3.6.1.27), encoded by ERR2221340.contigs.RAST.CDS.788.
- Peptidoglycan polymer (n-1 subunits) + Prenol-45n teichoic acid-glucose substituted <-> glycerol teichoic acid (n=45), linked, glucose substituted + Undecaprenyl phosphate in the cytosol. Teichoic acid glucose substituted export, no gene assigned.
- Peptidoglycan polymer (n-1 subunits) + Prenol-45n teichoic acid <-> glycerol teichoic acid (n=45), linked, unsubstituted + Undecaprenyl phosphate in the cytosol. Teichoic acid unsubstituted export, no gene assigned.
- Prenol-45n teichoic acid + 45 UDPglucose <-> 45 H+ + Prenol-45n teichoic acid-glucose substituted + 45 UDP in the cytosol. Polyglycerol-phosphate alpha-glucosyltransferase, no gene assigned.
- Acetyl-CoA + D-Glucosamine 1-phosphate -> N-Acetyl-D-glucosamine 1-phosphate + CoA + H+ in the cytosol. glucosamine-1-phosphate N-acetyltransferase (EC 2.3.1.157), encoded by (ERR2221340.contigs.RAST.CDS.2209 or ERR2221340.contigs.RAST.CDS.1682) and (ERR2221340.contigs.RAST.CDS.1682 or ERR2221340.contigs.RAST.CDS.2209).
- ATP + Ammonium + Undecaprenyl-diphospho-N-acetylmuramoyl-(N-acetylglucosamine)-L-alanyl-D-glutamyl-L-lysyl-D-alanyl-D-alanine -> ADP + H+ + phosphate + Undecaprenyl-diphospho-N-acetylmuramoyl-(N-acetylglucosamine)-L-alanyl-D-glutaminyl-L-lysyl-D-alanyl-D-alanine in the cytosol. glutamine synthetase (uaaAgld) (EC 6.3.1.2), encoded by ERR2221340.contigs.RAST.CDS.501 or ERR2221340.contigs.RAST.CDS.493.
- D-Glucosamine 1-phosphate <-> D-Glucosamine 6-phosphate in the cytosol. phosphoglucosamine mutase (EC 5.4.2.10), encoded by ERR2221340.contigs.RAST.CDS.365.
- Myristoyllipoteichoic acid (n=24), linked, unsubstituted + 24 UDP-N-acetyl-alpha-D-glucosamine(2-) <-> 24 H+ + Myristoyllipoteichoic acid (n=24), linked, N-acetyl-D-glucosamine + 24 UDP in the cytosol. myristoyl-lipoteichoic acid synthesis (n=24), linked, N-acetylglucosamine substituted (EC 2.7.8.-), encoded by ERR2221340.contigs.RAST.CDS.1876.
- Palmitoyllipoteichoic acid (n=24), linked, unsubstituted + 24 UDP-N-acetyl-alpha-D-glucosamine(2-) <-> 24 H+ + Palmitoyllipoteichoic acid (n=24), linked, N-acetyl-D-glucosamine + 24 UDP in the cytosol. palmitoyl-lipoteichoic acid synthesis (n=24), linked, N-acetylglucosamine substituted (EC 2.7.8.-), encoded by ERR2221340.contigs.RAST.CDS.1876.
- Stearoyllipoteichoic acid (n=24), linked, unsubstituted + 24 UDP-N-acetyl-alpha-D-glucosamine(2-) <-> 24 H+ + Stearoyllipoteichoic acid (n=24), linked, N-acetyl-D-glucosamine + 24 UDP in the cytosol. stearoyl-lipoteichoic acid synthesis (n=24), linked, N-acetylglucosamine substituted (EC 2.7.8.-), encoded by ERR2221340.contigs.RAST.CDS.1876.
- Anteisopentadecanoyllipoteichoic acid (n=24), linked, unsubstituted + 24 UDP-N-acetyl-alpha-D-glucosamine(2-) <-> Anteisopentadecanoyllipoteichoic acid (n=24), linked, N-acetyl-D-glucosamine + 24 H+ + 24 UDP in the cytosol. anteisopentadecanoyl-lipoteichoic acid synthesis (n=24), linked, N-acetylglucosamine substituted (EC 2.7.8.-), encoded by ERR2221340.contigs.RAST.CDS.1876.
- Anteisoheptadecanoyllipoteichoic acid (n=24), linked, unsubstituted + 24 UDP-N-acetyl-alpha-D-glucosamine(2-) <-> Anteisoheptadecanoyllipoteichoic acid (n=24), linked, N-acetyl-D-glucosamine + 24 H+ + 24 UDP in the cytosol. anteisoheptadecanoyl-lipoteichoic acid synthesis (n=24), linked, N-acetylglucosamine substituted (EC 2.7.8.-), encoded by ERR2221340.contigs.RAST.CDS.1876.
- Isotetradecanoyllipoteichoic acid (n=24), linked, unsubstituted + 24 UDP-N-acetyl-alpha-D-glucosamine(2-) <-> 24 H+ + Isotetradecanoyllipoteichoic acid (n=24), linked, N-acetyl-D-glucosamine + 24 UDP in the cytosol. isotetradecanoyl-lipoteichoic acid synthesis (n=24), linked, N-acetylglucosamine substituted (EC 2.7.8.-), encoded by ERR2221340.contigs.RAST.CDS.1876.
- Isopentadecanoyllipoteichoic acid (n=24), linked, unsubstituted + 24 UDP-N-acetyl-alpha-D-glucosamine(2-) <-> 24 H+ + Isopentadecanoyllipoteichoic acid (n=24), linked, N-acetyl-D-glucosamine + 24 UDP in the cytosol. isopentadecanoyl-lipoteichoic acid synthesis (n=24), linked, N-acetylglucosamine substituted (EC 2.7.8.-), encoded by ERR2221340.contigs.RAST.CDS.1876.
- Isohexadecanoyllipoteichoic acid (n=24), linked, unsubstituted + 24 UDP-N-acetyl-alpha-D-glucosamine(2-) <-> 24 H+ + Isohexadecanoyllipoteichoic acid (n=24), linked, N-acetyl-D-glucosamine + 24 UDP in the cytosol. isohexadecanoyl-lipoteichoic acid synthesis (n=24), linked, N-acetylglucosamine substituted (EC 2.7.8.-), encoded by ERR2221340.contigs.RAST.CDS.1876.
- Isoheptadecanoyllipoteichoic acid (n=24), linked, unsubstituted + 24 UDP-N-acetyl-alpha-D-glucosamine(2-) <-> 24 H+ + Isoheptadecanoyllipoteichoic acid (n=24), linked, N-acetyl-D-glucosamine + 24 UDP in the cytosol. isoheptadecanoyl-lipoteichoic acid synthesis (n=24), linked, N-acetylglucosamine substituted (EC 2.7.8.-), encoded by ERR2221340.contigs.RAST.CDS.1876.
- H+ + NADPH + UDP-N-acetyl-3-O-(1-carboxyvinyl)-D-glucosamine -> NADP+ + UDP-N-acetylmuramate in the cytosol. UDP-N-acetylenolpyruvoylglucosamine reductase (EC 1.1.1.158), encoded by ERR2221340.contigs.RAST.CDS.453.
- L-alanine + ATP + UDP-N-acetylmuramate -> ADP + H+ + phosphate + UDP-N-acetylmuramoyl-L-alanine in the cytosol. UDP-N-acetylmuramoyl-L-alanine synthetase (EC 6.3.2.8), encoded by ERR2221340.contigs.RAST.CDS.2363.
- ATP + D-Glutamate + UDP-N-acetylmuramoyl-L-alanine -> ADP + H+ + phosphate + UDP-N-acetylmuramoyl-L-alanyl-D-glutamate in the cytosol. UDP-N-acetylmuramoyl-L-alanyl-D-glutamate synthetase (EC 6.3.2.9), encoded by ERR2221340.contigs.RAST.CDS.2366.
- meso-2,6-Diaminoheptanedioate + ATP + UDP-N-acetylmuramoyl-L-alanyl-D-glutamate -> ADP + H+ + phosphate + UDP-N-acetylmuramoyl-L-alanyl-D-gamma-glutamyl-meso-2,6-diaminopimelate in the cytosol. UDP-N-acetylmuramoyl-L-alanyl-D-glutamyl-meso-2,6-diaminopimelate synthetase (EC 6.3.2.13), encoded by ERR2221340.contigs.RAST.CDS.2369.
- D-Alanyl-D-alanine + ATP + UDP-N-acetylmuramoyl-L-alanyl-D-gamma-glutamyl-meso-2,6-diaminopimelate -> ADP + H+ + phosphate + UDP-N-acetylmuramoyl-L-alanyl-D-glutamyl-meso-2,6-diaminopimeloyl-D-alanyl-D-alanine in the cytosol. UDP-N-acetylmuramoyl-L-alanyl-D-glutamyl-meso-2,6-diaminopimeloyl-D-alanyl-D-alanine synthetase (EC 6.3.2.15), no gene assigned.
- Farnesyl diphosphate + 8 Isopentenyl diphosphate -> 8 Diphosphate + Undecaprenyl diphosphate in the cytosol. Undecaprenyl diphosphate synthase (EC 2.5.1.31), no gene assigned.

Genes: ERR2221340.contigs.RAST.CDS.1876, ERR2221340.contigs.RAST.CDS.2209, ERR2221340.contigs.RAST.CDS.1682, ERR2221340.contigs.RAST.CDS.501, ERR2221340.contigs.RAST.CDS.493, ERR2221340.contigs.RAST.CDS.2367, ERR2221340.contigs.RAST.CDS.869, ERR2221340.contigs.RAST.CDS.1256, ERR2221340.contigs.RAST.CDS.365, ERR2221340.contigs.RAST.CDS.2369, ERR2221340.contigs.RAST.CDS.2364, ERR2221340.contigs.RAST.CDS.2366, ERR2221340.contigs.RAST.CDS.2363, ERR2221340.contigs.RAST.CDS.453, ERR2221340.contigs.RAST.CDS.788